Malonyl-CoA biosynthesis in Janibacter alkaliphilus

Class: Lipid metabolism. Proteins placed by automatic annotation (unreviewed entries).

Other members. Genes: BJY28_001625 (A0A852X252)
